# Bacterial chemotaxis - Rheinheimera sp. D18
KEGG pathway rhh02030
Organism: Rheinheimera sp. D18 (Prokaryotes > Bacteria > other Gammaproteobacteria > Rheinheimera)
Derived from the reference map by orthology, which does not show that the pathway is active here.
Class: Cellular Processes > Cell motility

Interactions and regulation (reference wiring, genes placed by orthology)
E0Z06_10100 [cheA] activates cheY/E0Z06_00075 [cheY], E0Z06_10095 [cheB] and E0Z06_10475 [cheV]/E0Z06_05210 [cheV] by phosphorylation.
E0Z06_10095 [cheB] activates and inhibits E0Z06_08985 [mcp] group (E0Z06_08985 [mcp], E0Z06_00975 [mcp], E0Z06_01375 [mcp], E0Z06_01635 [mcp], E0Z06_14405 [mcp], E0Z06_11330 [mcp], E0Z06_04065 [mcp], E0Z06_04390 [mcp]) and E0Z06_09120 [aer]/E0Z06_10760 [aer] by demethylation.
E0Z06_09120 [aer]/E0Z06_10760 [aer] activates the complex of E0Z06_10070 [cheW]/E0Z06_10075 [cheW] + E0Z06_10100 [cheA].
E0Z06_08985 [mcp] group activates the complex of E0Z06_10070 [cheW]/E0Z06_10075 [cheW] + E0Z06_10100 [cheA].
cheY/E0Z06_00075 [cheY] acts indirectly on the complex of fliN + fliM + fliG.
cheY/E0Z06_00075 [cheY] dissociates from E0Z06_03865 [cheC].
The complex of fliN + fliM + fliG acts indirectly on the complex of pomA/E0Z06_10090 [motA] + motB/E0Z06_10085 [motB].
E0Z06_10470 [cheR] activates and inhibits E0Z06_08985 [mcp] group and E0Z06_09120 [aer]/E0Z06_10760 [aer] by methylation.
E0Z06_10105 [cheZ] inhibits cheY/E0Z06_00075 [cheY] by dephosphorylation.
E0Z06_12195 [cheX] inhibits cheY/E0Z06_00075 [cheY] by dephosphorylation.
fliN inhibits cheY/E0Z06_00075 [cheY] by dephosphorylation.

Genes
E0Z06_08985: methyl-accepting chemotaxis protein [K03406]
E0Z06_00975: methyl-accepting chemotaxis protein [K03406]
E0Z06_01375: methyl-accepting chemotaxis protein [K03406]
E0Z06_01635: methyl-accepting chemotaxis protein [K03406]
E0Z06_14405: methyl-accepting chemotaxis protein [K03406]
E0Z06_11330: methyl-accepting chemotaxis protein [K03406]
E0Z06_04065: PAS domain S-box protein [K03406]
E0Z06_04390: methyl-accepting chemotaxis protein [K03406]
E0Z06_09120: PAS domain S-box protein [K03776]
E0Z06_10760: PAS domain S-box protein [K03776]
E0Z06_10100: chemotaxis protein CheA [K03407; EC 2.7.13.3]
E0Z06_10070: chemotaxis protein CheW [K03408]
E0Z06_10075: chemotaxis protein CheW [K03408]
E0Z06_00075: response regulator [K03413]
cheY (E0Z06_10110): chemotaxis protein CheY [K03413]
E0Z06_03865: chemotaxis protein [K03410]
E0Z06_10105: protein phosphatase CheZ [K03414]
E0Z06_12195: chemotaxis protein CheX [K03409]
E0Z06_10095: chemotaxis response regulator protein-glutamate methylesterase [K03412; EC 3.1.1.61, 3.5.1.44]
E0Z06_10475: chemotaxis signal transduction protein CheV [K03415]
E0Z06_05210: chemotaxis signal transduction protein CheV [K03415]
E0Z06_10470: protein-glutamate O-methyltransferase CheR [K00575; EC 2.1.1.80]
fliG (E0Z06_10195): flagellar motor switch protein FliG [K02410]
fliM (E0Z06_10165): flagellar motor switch protein FliM [K02416]
fliN (E0Z06_10160): flagellar motor switch protein FliN [K02417]
pomA (E0Z06_05330): flagellar motor protein PomA [K02556]
E0Z06_10090: flagellar motor protein [K02556]
motB (E0Z06_05335): flagellar motor protein MotB [K02557]
E0Z06_10085: flagellar motor protein [K02557]
